Organism: Daucus carota
Source: MapMan bin assignment (PLAZA 5.0)

Genes assigned to this bin (1):
- DCAR_001729

MapMan bin: Amino acid metabolism > biosynthesis > aspartate family > aspartate-derived amino acids > methionine > S-methylmethionine cycle > methionine S-methyltransferase
Identifier: 4.1.2.2.6.3.2
Parent bin: Amino acid metabolism > biosynthesis > aspartate family > aspartate-derived amino acids > methionine > S-methylmethionine cycle
